One subsystem of EMBL GEMs Spongiibacter marinus DSM 19753, a genome-scale metabolic model of Spongiibacter marinus DSM 19753: 11 reactions and 10 genes.
The model file names no subsystems; reactions are grouped by the subsystem or pathway that their identifiers have in BiGG, VMH, KEGG or MetaCyc, so a group may be only a fragment of its pathway.

1. Glucose 6-phosphate dehydrogenase, EC 1.1.1.49
   D-Glucose 6-phosphate + Nicotinamide adenine dinucleotide phosphate <-> 6-phospho-D-glucono-1,5-lactone + H+ + Nicotinamide adenine dinucleotide phosphate - reduced  (cytosol)
   Genes: WP_027873537.1

2. 6-phosphogluconolactonase, EC 3.1.1.31
   6-phospho-D-glucono-1,5-lactone + H2O -> 6-Phospho-D-gluconate + H+  (cytosol)
   Genes: WP_084497957.1

3. 6-phosphogluconate dehydratase, EC 4.2.1.12
   6-Phospho-D-gluconate -> 2-Dehydro-3-deoxy-D-gluconate 6-phosphate + H2O  (cytosol)
   Genes: WP_036255973.1 or WP_051170989.1

4. 2-dehydro-3-deoxy-phosphogluconate aldolase, EC 4.1.2.55
   2-Dehydro-3-deoxy-D-gluconate 6-phosphate -> Glyceraldehyde 3-phosphate + Pyruvate  (cytosol)
   Genes: WP_036256047.1

5. Transaldolase, EC 2.2.1.2
   Glyceraldehyde 3-phosphate + Sedoheptulose 7-phosphate <-> D-Erythrose 4-phosphate + D-Fructose 6-phosphate  (cytosol)
   Genes: WP_027872632.1

6. Transketolase, EC 2.2.1.1
   D-Erythrose 4-phosphate + D-Xylulose 5-phosphate <-> D-Fructose 6-phosphate + Glyceraldehyde 3-phosphate  (cytosol)
   Genes: WP_027875149.1

7. Transketolase, EC 2.2.1.1
   Alpha-D-Ribose 5-phosphate + D-Xylulose 5-phosphate <-> Glyceraldehyde 3-phosphate + Sedoheptulose 7-phosphate  (cytosol)
   Genes: WP_027875149.1

8. Glucose 6 phosphate isomerase, EC 5.3.1.9
   D-Glucose 6-phosphate <-> Beta D glucose 6 phosphate  (cytosol)
   Genes: WP_084498101.1

9. Beta-D-Glucose-6-phosphate NADP+ 1-oxoreductase, EC 1.1.1.49
   Nicotinamide adenine dinucleotide phosphate + Beta D glucose 6 phosphate -> 6-phospho-D-glucono-1,5-lactone + H+ + Nicotinamide adenine dinucleotide phosphate - reduced  (cytosol)
   Genes: WP_027873537.1

10. Ribose-5-phosphate isomerase, EC 5.3.1.6
   Alpha-D-Ribose 5-phosphate <-> D-Ribulose 5-phosphate  (cytosol)
   Genes: WP_027873149.1

11. Ribulose 5-phosphate 3-epimerase, EC 5.1.3.1
   D-Ribulose 5-phosphate <-> D-Xylulose 5-phosphate  (cytosol)
   Genes: WP_027874261.1

Genes: WP_036256047.1, WP_036255973.1, WP_051170989.1, WP_027873537.1, WP_084498101.1, WP_084497957.1, WP_027874261.1, WP_027873149.1, WP_027872632.1, WP_027875149.1

Subsystem: Pentose phosphate pathway